A KEGG organism pathway
Organism: Flagellimonas alginilytica (Prokaryotes > Bacteria > Bacteroidota > Flagellimonas)
The steps and any description are KEGG's general ones. This genome's genes are matched to them by orthology.
Only part of this genome's gene assignments is listed here.

Reactions
* Acetoacetyl-CoA => Acetyl-CoA. 2 Acetyl-CoA <=> CoA + Acetoacetyl-CoA (R00238, EC 2.3.1.9). Catalysed by acetyl-CoA C-acetyltransferase: ABTP35_12980.
* L-2-Aminoadipate 6-semialdehyde <=> L-2-Aminoadipate (R13037). Catalysed by L-aminoadipate-semialdehyde dehydrogenase: ABTP35_05730.
* Enzyme N6-(dihydrolipoyl)lysine => Enzyme N6-(lipoyl)lysine. Enzyme N6-(dihydrolipoyl)lysine + NAD+ <=> Enzyme N6-(lipoyl)lysine + NADH + H+ (R07618, EC 1.8.1.4). Catalysed by dihydrolipoyl dehydrogenase: lpdA (ABTP35_08920), lpdA (ABTP35_12320), lpdA (ABTP35_16285).
* 4-Trimethylammoniobutanal => 4-Trimethylammoniobutanoate. 4-Trimethylammoniobutanal + NAD+ + H2O <=> 4-Trimethylammoniobutanoate + NADH + H+ (R03283, EC 1.2.1.3). Catalysed by aldehyde dehydrogenase (NAD+): ABTP35_15695.

This pathway is Lysine degradation - Flagellimonas alginilytica.
KEGG pathway faj00310
Class: Metabolism > Amino acid metabolism
